Glutathione biosynthesis in Komagataeibacter sucrofermentans

Class: Sulfur metabolism. Proteins placed by automatic annotation (unreviewed entries).

Sub-pathway: glutathione from L-cysteine and L-glutamate
Step 2 of 2: glutathione synthase (EC 6.3.2.3). Genes: gshB (CFR77_00630, A0A318R4R9)
  gamma-L-glutamyl-L-cysteine + glycine + ATP = glutathione + ADP + phosphate + H(+) [RHEA:13557]
